Pathway: Nucleotide excision repair - Plasmodium vinckei vinckei
KEGG pathway pvv03420
Organism: Plasmodium vinckei vinckei (Eukaryotes > Protists > Alveolates > Apicomplexans)
The steps and any description are KEGG's general ones. This genome's genes are matched to them by orthology.
Class: Genetic Information Processing > Replication and repair

[Genes]
PVVCY_1101460: ATP-dependent DNA helicase UvrD, putative [K03657; EC 5.6.2.4]
PVVCY_1000790: E3 ubiquitin-protein ligase RBX1, putative [K03868; EC 2.3.2.32]
PVVCY_1201090: DNA repair protein RAD23, putative [K10839]
PVVCY_1000870: DNA-directed RNA polymerase II subunit RPB1, putative [K03006; EC 2.7.7.6]
PVVCY_0301330: DNA-directed RNA polymerase II subunit RPB2, putative [K03010; EC 2.7.7.6]
PVVCY_0802140: DNA-directed RNA polymerase II subunit RPB3, putative [K03011]
PVVCY_0300410: DNA-directed RNA polymerase II 16 kDa subunit, putative [K03012]
PVVCY_1104170: DNA-directed RNA polymerases I, II, and III subunit RPABC1, putative [K03013]
PVVCY_0400250: DNA-directed RNA polymerases I, II, and III subunit RPABC2, putative [K03014]
PVVCY_0501200: DNA-directed RNA polymerase II subunit RPB7, putative [K03015]
PVVCY_1403150: DNA-directed RNA polymerases I, II, and III subunit RPABC3, putative [K03016]
PVVCY_0200310: DNA-directed RNA polymerase II subunit RPB9, putative [K03017]
PVVCY_1000710: DNA-directed RNA polymerases I, II, and III subunit RPABC5, putative [K03007]
PVVCY_1305890: DNA-directed RNA polymerases I, II, and III subunit RPABC4, putative [K03009]
PVVCY_1400510: DNA-directed RNA polymerase II subunit RPB11, putative [K03008]
PVVCY_1201360: MO15-related protein kinase, putative [K02202; EC 2.7.11.22, 2.7.11.23]
PVVCY_1101270: CDK-activating kinase assembly factor, putative [K10842]
PVVCY_1302910: cyclin, putative [K06634]
PVVCY_0502090: DNA repair helicase RAD25, putative [K10843; EC 5.6.2.4]
PVVCY_0803250: TFIIH basal transcription factor complex helicase XPD subunit, putative [K10844; EC 5.6.2.3]
PVVCY_1300750: RNA polymerase II transcription factor B subunit 5, putative [K10845]
PVVCY_1401500: general transcription factor IIH subunit 2, putative [K03142]
PVVCY_1103120: RNA polymerase II transcription factor B subunit 4, putative [K03143]
PVVCY_1405960: RNA polymerase II transcription factor B subunit 2, putative [K03144]
PVVCY_0300460: DNA repair protein RAD2, putative [K10846]
PVVCY_0800750: replication protein A1, large subunit, putative [K07466]
PVVCY_1300770: replication factor A protein 3, putative [K10740]
PVVCY_1104570: DNA repair endonuclease, putative [K10848; EC 3.1.-.-]
PVVCY_0300200: ERCC1 nucleotide excision repair protein, putative [K10849]
PVVCY_0500170: DNA polymerase delta catalytic subunit, putative [K02327; EC 2.7.7.7]
PVVCY_0400700: DNA polymerase delta small subunit, putative [K02328]
PVVCY_1103020: DNA polymerase epsilon catalytic subunit A, putative [K02324; EC 2.7.7.7]
PVVCY_1405100: DNA polymerase epsilon subunit B, putative [K02325; EC 2.7.7.7]
PVVCY_1103900: proliferating cell nuclear antigen 1, putative [K04802]
PVVCY_1404350: proliferating cell nuclear antigen 2, putative [K04802]
PVVCY_0301690: replication factor C subunit 1, putative [K10754]
PVVCY_1405730: replication factor C subunit 4, putative [K10755]
PVVCY_0301560: replication factor C subunit 2, putative [K10755]
PVVCY_1302830: replication factor C subunit 3, putative [K10756]
PVVCY_0900980: replication factor C subunit 5, putative [K10756]
PVVCY_1400430: DNA ligase I, putative [K10747; EC 6.5.1.1, 6.5.1.6, 6.5.1.7]
